# RNA biosynthesis > RNA polymerase II-dependent transcription > transcription co-activation > TFIId complex > component SPT3/TAF13

Organism: Utricularia gibba
Source: MapMan bin assignment (PLAZA 5.0)

Genes assigned to this bin (1):
- unitig_736.g22945

Identifier: 15.3.4.2.8
Parent bin: RNA biosynthesis > RNA polymerase II-dependent transcription > transcription co-activation > TFIId complex
